Gut microbiome atlas model msp_1727: Valine, leucine and isoleucine biosynthesis
Organism: unclassified Alistipes (metagenomic species pangenome msp_1727)
13 reactions.
The model file names no subsystems; reactions are grouped by the subsystem or pathway that their identifiers have in BiGG, VMH, KEGG or MetaCyc, so a group may be only a fragment of its pathway.

1. rxn00735, EC 1.1.1.85
   NADH + CO2 + 2-Oxobutyrate ⇌ NAD + D-erythro-3-Methylmalate  (cytosol)

2. rxn02751
   H2O + Citraconate ⇌ D-erythro-3-Methylmalate  (cytosol)

3. L-Valine:pyruvate aminotransferase (rxn00904), EC 2.6.1.66
   Pyruvate + L-Valine ⇌ L-Alanine + 3-Methyl-2-oxobutanoate  (cytosol)

4. 3-Carboxy-3-hydroxy-4-methylpentanoate 3-methyl-2-oxobutanoate-lyase (rxn00902), EC 2.3.3.13, 4.1.3.12
   H2O + Acetyl-CoA + 3-Methyl-2-oxobutanoate → CoA + H+ + 2-Isopropylmalate  (cytosol)

5. 2-Isopropylmalate hydro-lyase (rxn02789), EC 4.2.1.33
   2-Isopropylmalate ⇌ H2O + 2-Isopropylmaleate  (cytosol)

6. 3-Isopropylmalate hydro-lyase (rxn02811), EC 4.2.1.33
   3-Isopropylmalate ⇌ H2O + 2-Isopropylmaleate  (cytosol)

7. (R)-2-Methylmalate hydro-lyase (rxn02749), EC 4.2.1.35
   D-Citramalate ⇌ H2O + Citraconate  (cytosol)

8. 3-Isopropylmalate:NAD+ oxidoreductase (rxn03062), EC 1.1.1.85
   NAD + 3-Isopropylmalate ⇌ NADH + H+ + 2-isopropyl-3-oxosuccinate  (cytosol)

9. (R)-2,3-Dihydroxy-3-methylbutanoate:NADP+ oxidoreductase (rxn03068), EC 1.1.1.86
   NADPH + H+ + 2-Oxo-3-hydroxyisovalerate → NADP + 2,3-Dihydroxy-isovalerate  (cytosol)

10. 2-aceto-2-hydroxybutanoate synthase (rxn08043), EC 4.1.3.18
   Pyruvate + H+ + 2-Oxobutyrate → CO2 + 2-Aceto-2-hydroxybutanoate  (cytosol)

11. (S)-2-Aceto-2-hydroxybutanoate:NADP+ oxidoreductase (isomerizing) (rxn03436), EC 1.1.1.86, 5.4.99.3
   2-Aceto-2-hydroxybutanoate ⇌ (R)-3-Hydroxy-3-methyl-2-oxopentanoate  (cytosol)

12. (R)-2,3-Dihydroxy-3-methylpentanoate:NADP+ oxidoreductase (rxn03435), EC 1.1.1.86
   NADPH + H+ + (R)-3-Hydroxy-3-methyl-2-oxopentanoate → NADP + 2,3-Dihydroxy-3-methylvalerate  (cytosol)

13. (R)-2,3-Dihydroxy-3-methylpentanoate hydro-lyase (rxn03437), EC 4.2.1.9
   2,3-Dihydroxy-3-methylvalerate → H2O + 3MOP  (cytosol)